Protein lipoylation via endogenous pathway in Flagellimonas chongwuensis

Class: Protein modification. Proteins placed by automatic annotation (unreviewed entries).

Sub-pathway: protein N(6)-(lipoyl)lysine from octanoyl-[acyl-carrier-protein]
Step 1 of 2: lipoyl(octanoyl) transferase (EC 2.3.1.181). Genes: lipB (GUA46_04785, A0A850NGX2)
  octanoyl-[ACP] + L-lysyl-[protein] = N(6)-octanoyl-L-lysyl-[protein] + holo-[ACP] + H(+) [RHEA:17665]
Step 2 of 2: lipoyl synthase (EC 2.8.1.8). Genes: lipA (GUA46_12535, A0A850NLJ6)
  [[Fe-S] cluster scaffold protein carrying a second [4Fe-4S](2+) cluster] + N(6)-octanoyl-L-lysyl-[protein] + 2 oxidized [2Fe-2S]-[ferredoxin] + 2 S-adenosyl-L-methionine + 4 H(+) = [[Fe-S] cluster scaffold protein] + N(6)-[(R)-dihydrolipoyl]-L-lysyl-[protein] + 4 Fe(3+) + 2 hydrogen sulfide + 2 5'-deoxyadenosine + 2 L-methionine + 2 reduced [2Fe-2S]-[ferredoxin] [RHEA:16585]
